A KEGG organism pathway
Organism: Candidatus Profftia lariciata (Prokaryotes > Bacteria > Enterobacteria > Profftia)
Projected from a reference pathway through KEGG orthologs, so not all of it need apply to this organism.

Reactions
  D-Glucose 1-phosphate => UDP-glucose. UTP + D-Glucose 1-phosphate <=> Diphosphate + UDP-glucose (R00289, EC 2.7.7.9). Catalysed by UTP--glucose-1-phosphate uridylyltransferase: galU (GII40_00314).
  D-Ribulose 5-phosphate <=> D-Xylulose 5-phosphate (R01529, EC 5.1.3.1). Catalysed by ribulose-phosphate 3-epimerase: rpe (GII40_00141).

The pathway described above: Pentose and glucuronate interconversions - Candidatus Profftia lariciata
KEGG pathway plar00040
Class: Metabolism > Carbohydrate metabolism
